# Protein biosynthesis > organelle machinery > plastidial ribosome > large ribosomal subunit proteome > component psRPL5

Organism: Quercus lobata
Source: MapMan bin assignment (PLAZA 5.0)

Genes assigned to this bin (1):
- LOC115987109 (Ribosomal L5P family protein)

Identifier: 17.7.2.1.5
Parent bin: Protein biosynthesis > organelle machinery > plastidial ribosome > large ribosomal subunit proteome
